Organism: Streptomyces thermolilacinus SPC6. Proteins placed by automatic annotation (unreviewed entries).

Sub-pathway: dimethylallyl diphosphate from (2E)-4-hydroxy-3-methylbutenyl diphosphate
Step 1 of 1: 4-hydroxy-3-methylbut-2-enyl diphosphate reductase (EC 1.17.7.4). Genes: ispH (J116_009005, A0A1D3DQJ5)
  dimethylallyl diphosphate + 2 oxidized [2Fe-2S]-[ferredoxin] + H2O = (2E)-4-hydroxy-3-methylbut-2-enyl diphosphate + 2 reduced [2Fe-2S]-[ferredoxin] + 2 H(+) [RHEA:24825]
  isopentenyl diphosphate + 2 oxidized [2Fe-2S]-[ferredoxin] + H2O = (2E)-4-hydroxy-3-methylbut-2-enyl diphosphate + 2 reduced [2Fe-2S]-[ferredoxin] + 2 H(+) [RHEA:24488]

Sub-pathway: dimethylallyl diphosphate from isopentenyl diphosphate
Step 1 of 1: isopentenyl-diphosphate Delta-isomerase (EC 5.3.3.2). Genes: idi (J116_002635, A0A1D3DMG6)
  isopentenyl diphosphate = dimethylallyl diphosphate [RHEA:23284]

Pathway: dimethylallyl diphosphate biosynthesis (isoprenoid biosynthesis) in Streptomyces thermolilacinus SPC6.
